LPS lipid A biosynthesis in Chryseobacterium soldanellicola

Class: Bacterial outer membrane biogenesis. Proteins placed by automatic annotation (unreviewed entries).

Member: UDP-3-O-(3-hydroxymyristoyl)glucosamine N-acyltransferase (EC 2.3.1.191). Genes: lpxD (SAMN05421664_0041, A0A1H0XMK6), lpxD (SAMN05421664_2357, A0A1H1D909)
  a UDP-3-O-[(3R)-3-hydroxyacyl]-alpha-D-glucosamine + a (3R)-hydroxyacyl-[ACP] = a UDP-2-N,3-O-bis[(3R)-3-hydroxyacyl]-alpha-D-glucosamine + holo-[ACP] + H(+) [RHEA:53836]
